Polypeptide chain elongation in Fluviicola chungangensis

Class: Protein biosynthesis. Proteins placed by automatic annotation (unreviewed entries).

Other members. Genes: efp (FO442_01840, A0A556N6T4)
